UDP-N-acetyl-alpha-D-glucosamine biosynthesis in Leisingera methylohalidivorans DSM 14336

Class: Nucleotide-sugar biosynthesis. Proteins placed by automatic annotation (unreviewed entries).

Sub-pathway: UDP-N-acetyl-alpha-D-glucosamine from N-acetyl-alpha-D-glucosamine 1-phosphate
Step 1 of 1: UDP-N-acetylglucosamine diphosphorylase (EC 2.7.7.23); glucosamine-1-phosphate N-acetyltransferase (EC 2.3.1.157). Genes: glmU (METH_12230, V9VUH3)
  N-acetyl-alpha-D-glucosamine 1-phosphate + UTP + H(+) = UDP-N-acetyl-alpha-D-glucosamine + diphosphate [RHEA:13509]
  alpha-D-glucosamine 1-phosphate + acetyl-CoA = N-acetyl-alpha-D-glucosamine 1-phosphate + CoA + H(+) [RHEA:13725]
